purine deoxyribonucleosides salvage

Organism: Zea mays CML322
Source: MaizeGDB_E2P2_CML322 E2P2 pathway table (computationally predicted pathway/genome database)

Identifier: PWY-7224
Pathway class: Metabolic Clusters; Purine Nucleotide Salvage
Evidence in the reference record: experimental

Summary (from the reference record of this pathway):
General Background Deoxyribonucleotides are synthesised de novo at the diphosphate level through reduction of the 2’-hydroxyl group of the corresponding ribonucleotides (see adenosine deoxyribonucleotides de novo biosynthesis II and guanosine deoxyribonucleotides de novo biosynthesis II). This reduction is mediated by the key enzyme ribonucleoside-diphosphate reductase. The de novo synthesis of ribonucleotides is very expensive, and organisms have adapted to salvage potential precursors from their environment. Since nucleotides can not be imported into the cell due to the negative charge of the phosphate groups, salvage is limited to free bases and nucleosides. Salvage is very important for many types of organisms and cells. It has been shown that in quiescent or terminally differentiated mammalian cells, resting in the G0 phase, ribonucleotide reductase is not produced due to a block during transcription and the cells rely on salvage for deoxyribonucleotides for DNA repair [PMID 3044582, 1696835]. Similarly, the salvage pathway is the sole provider of deoxyribonucleotides to be used in DNA repair or mitochondrial DNA replication in G1 cells. The deoxyribonucleosides enter through the cell membrane by facilitated diffusion via a low affinity, high capacity, non-concentrative nucleoside carrier protein with a wide specificity, possessed by almost all animal cells [PMID 3048401]. The next step in the salvage pathway is the phosphorylation of the nucleosides to monophosphates. Once phosphorylation occurs, the nucleotides are trapped intracellularly due to their negative charge. About This Pathway The salvage of purine deoxynucleosides to deoxynucleotides is common, but not universal. For example, the yeast Saccharomyces cerevisiae does not have the enzymes that phosphorylate purine deoxynucleosides to deoxynucleoside monophopsphates, and thus is not able to utilize this salvage pathway. Mammalian cells contain four principal nucleoside kinase salvage enzymes, namely deoxycytidine kinase (DCK, EC 2.7.1.74), thymidine kinases 1 and 2 (TK1 and TK2, EC 2.7.1.21), and deoxyguanosine kinase (DGUOK, EC 2.7.1.113). In addition, adenosine kinase (ADK, EC 2.7.1.20) should also be considered a deoxyribonucleoside salvage enzyme, because it is can phosphorylate 2'-deoxyadenosine, although with much lower efficiency that the other enzymes [PMID 7494863]. The phosphorylation of purine deoxyribonucleosides in mammalian cells is mediated predominantly by two of these enzymes, the cytosolic deoxycytidine kinase (DCK) and the mitochondrial deoxyguanosine kinase (DGUOK). The mitochondrial deoxyguanosine kinase is responsible for phosphorylation of purine deoxyribonucleosides in the mitochondrial matrix. It phosphorylate 2'-deoxyguanosine and 2'-deoxyinosine with high affinity (Km < 25 μM) and 2'-deoxyadenosine with lower affinity (Km > 60 μM) [PMID 6295492]. Despite of its name, deoxycytidine kinase catalyzes the phosphorylation of not only 2'-deoxycytidine but also 2'-deoxyadenosine and 2'-deoxyguanosine [PMID 3030413, 7494863]. The enzyme can utilize either ATP or UTP as phosphoryl donors, and based on comparison of in vitro kinetic data of cytarabine phosphorylation by both compounds it has been suggested that UTP is the in vivo relevant donor [PMID 2021937, 1406603]. While there do not appear to exist dedicated enzymes that catalyze the phosphorylation of deoxyribonucleoside 5'-monophosphates to the diphosphate form, the enzymes that catalyze the phosphorylation of ribonucleoside monophosphates, namely adenylate kinase (EC 2.7.4.3) and guanylate kinase (EC 2.7.4.8), appear to also catalyze the reaction with the deoxynucleotides in all species studied so far [PMID 11008000]. Once the diphosphate forms are generated, they are phosphorylated to the triphosphate forms by the broad-substrate range nucleoside-diphosphate kinase (EC 2.7.4.6) [PMID 1659321, 12009894].

Steps:
1. 2'-deoxyadenosine + ATP => H+ + dAMP + ADP (EC 2.7.1.74, 2.7.1.76, 2.7.1.145; DEOXYADENOSINE-KINASE-RXN)
   no enzyme is linked to this step in the database
2. ATP + dAMP => ADP + dADP (EC 2.7.4.13, 2.7.4.11; DEOXYADENYLATE-KINASE-RXN)
   no enzyme is linked to this step in the database
3. ATP + dADP => ADP + dATP (EC 2.7.4.6; DADPKIN-RXN)
   enzyme: nucleoside-diphosphate kinase, encoded by Zm00025ab024680, Zm00025ab093910, Zm00025ab189710, Zm00025ab259480, Zm00025ab308880, Zm00025ab358240, Zm00025ab425970, Zm00025ab426140
4. 2'-deoxyguanosine + ATP => H+ + dGMP + ADP (EC 2.7.1.74, 2.7.1.113, 2.7.1.145; DEOXYGUANOSINE-KINASE-RXN)
   enzyme: deoxycytidine kinase, encoded by Zm00025ab151620, Zm00025ab361930
5. ATP + dGMP <=> ADP + dGDP (EC 2.7.4.13, 2.7.4.12; GMKALT-RXN)
   no enzyme is linked to this step in the database
6. ATP + dGDP => ADP + dGTP (EC 2.7.4.6; DGDPKIN-RXN)
   enzyme: nucleoside-diphosphate kinase, encoded by Zm00025ab024680, Zm00025ab093910, Zm00025ab189710, Zm00025ab259480, Zm00025ab308880, Zm00025ab358240, Zm00025ab425970, Zm00025ab426140

Genes (10): Zm00025ab024680, Zm00025ab093910, Zm00025ab189710, Zm00025ab259480, Zm00025ab308880, Zm00025ab358240, Zm00025ab425970, Zm00025ab426140, Zm00025ab151620, Zm00025ab361930
